# Chromatin organisation > nucleosome remodeling > ISWI chromatin remodeling complexes > ISWI-CDM complex

Organism: Pisum sativum
Source: MapMan bin assignment (PLAZA 5.0)

Chromatin organisation > nucleosome remodeling > ISWI chromatin remodeling complexes > ISWI-CDM complex > component DDP (4):
Psat5g255240 Psat6g218640 Psat7g143680 Psat7g179760

Chromatin organisation > nucleosome remodeling > ISWI chromatin remodeling complexes > ISWI-CDM complex > component MSI3 (1):
Psat7g175800

Identifier: 12.4.2.2
Parent bin: Chromatin organisation > nucleosome remodeling > ISWI chromatin remodeling complexes
Child terms with annotated genes: Chromatin organisation > nucleosome remodeling > ISWI chromatin remodeling complexes > ISWI-CDM complex > component DDP (4); Chromatin organisation > nucleosome remodeling > ISWI chromatin remodeling complexes > ISWI-CDM complex > component MSI3 (1)
